Organism: Neisseria weixii. Proteins placed by automatic annotation (unreviewed entries).

Sub-pathway: L-leucine from 3-methyl-2-oxobutanoate
Step 1 of 4: 2-isopropylmalate synthase (EC 2.3.3.13). Genes: leuA (EGK74_01275, A0A3N4NA61)
  3-methyl-2-oxobutanoate + acetyl-CoA + H2O = (2S)-2-isopropylmalate + CoA + H(+) [RHEA:21524]
Step 2 of 4: 3-isopropylmalate dehydratase (EC 4.2.1.33). Genes: leuD (EGK74_03555, A0A3N4MZX3), leuC (EGK74_03540, A0A3N4N0G0)
  (2R,3S)-3-isopropylmalate = (2S)-2-isopropylmalate [RHEA:32287]
Step 3 of 4: 3-isopropylmalate dehydrogenase (EC 1.1.1.85). Genes: leuB (EGK74_03575, A0A3N4N5W0)
  (2R,3S)-3-isopropylmalate + NAD(+) = 4-methyl-2-oxopentanoate + CO2 + NADH [RHEA:32271]
Step 4 of 4: branched-chain-amino-acid transaminase (EC 2.6.1.42). Genes: ilvE (EGK74_00050, A0A3N4N9C4)
  L-leucine + 2-oxoglutarate = 4-methyl-2-oxopentanoate + L-glutamate [RHEA:18321]
  L-valine + 2-oxoglutarate = 3-methyl-2-oxobutanoate + L-glutamate [RHEA:24813]
  L-isoleucine + 2-oxoglutarate = (S)-3-methyl-2-oxopentanoate + L-glutamate [RHEA:24801]

Pathway: L-leucine biosynthesis (amino-acid biosynthesis) in Neisseria weixii.
